L-methionine biosynthesis via de novo pathway in Brevundimonas halotolerans

Class: Amino-acid biosynthesis. Proteins placed by automatic annotation (unreviewed entries).

Sub-pathway: L-homoserine from L-aspartate
Step 1 of 3: aspartate kinase (EC 2.7.2.4). Genes: FHS65_002363 (A0A7W9E9A6)
  L-aspartate + ATP = 4-phospho-L-aspartate + ADP [RHEA:23776]
Step 2 of 3: aspartate-semialdehyde dehydrogenase (EC 1.2.1.11). Genes: asd (FHS65_001477, A0A7W9E796)
  L-aspartate 4-semialdehyde + phosphate + NADP(+) = 4-phospho-L-aspartate + NADPH + H(+) [RHEA:24284]

Sub-pathway: L-methionine from L-homocysteine (MetH route)
Step 1 of 1: methionine synthase (EC 2.1.1.13). Genes: FHS65_002209 (A0A7W9E7X8)
  (6S)-5-methyl-5,6,7,8-tetrahydrofolate + L-homocysteine = (6S)-5,6,7,8-tetrahydrofolate + L-methionine [RHEA:11172]

Not placed at a step:
Other members. Genes: FHS65_001718 (A0A7W9A4K1)
